A KEGG organism pathway
Organism: Corynebacterium canis (Prokaryotes > Bacteria > Actinomycetota > Corynebacterium)
Projected from a reference pathway through KEGG orthologs, so not all of it need apply to this organism.

[Reactions]
  Benzoyl phosphate => Benzoate. Benzoyl phosphate + H2O <=> Benzoate + Orthophosphate (R01421, EC 3.6.1.7). Catalysed by acylphosphatase: acyP (CCANI_09215).
  Benzamide => Benzoate. Benzamide + H2O <=> Benzoate + Ammonia (R05590, EC 3.5.1.4). Catalysed by amidase: aam (CCANI_06915).

The pathway described above: Aminobenzoate degradation - Corynebacterium canis
KEGG pathway ccaw00627
Class: Metabolism > Xenobiotics biodegradation and metabolism
